Organism: Nocardia colli. Proteins placed by automatic annotation (unreviewed entries).

Sub-pathway: NH(3) and pyruvate from L-alanine
Step 1 of 1: alanine dehydrogenase (EC 1.4.1.1). Genes: ald (F3087_44120, A0A5N0DN09), ald (F3087_42110, A0A5N0DWE4)
  L-alanine + NAD(+) + H2O = pyruvate + NH4(+) + NADH + H(+) [RHEA:18405]

Pathway: L-alanine degradation via dehydrogenase pathway (amino-acid degradation) in Nocardia colli.
